A KEGG organism pathway
Organism: Varroa destructor (honeybee mite) (Eukaryotes > Animals > other Arthropods > Chelicerates)
Derived from the reference map by orthology, which does not show that the pathway is active here.

## Genes
- Polr2B (111251866): DNA-directed RNA polymerase II subunit RPB2 [K03010; EC 2.7.7.6]
- Polr2A (111245786): DNA-directed RNA polymerase II subunit RPB1-like isoform X1 [K03006; EC 2.7.7.6]
- Polr2C (111248343): DNA-directed RNA polymerase II subunit RPB3-like [K03011]
- Polr2D (111251448): DNA-directed RNA polymerase II subunit RPB4-like [K03012]
- Polr2G (111249818): DNA-directed RNA polymerase II subunit RPB7-like isoform X1 [K03015]
- Polr2I (111242935): DNA-directed RNA polymerase II subunit RPB9-like [K03017]
- Polr3B (111245201): DNA-directed RNA polymerase III subunit RPC2-like [K03021; EC 2.7.7.6]
- Polr3A (111250365): DNA-directed RNA polymerase III subunit RPC1-like isoform X1 [K03018; EC 2.7.7.6]
- Polr1D (111248111): DNA-directed RNA polymerases I and III subunit RPAC2-like isoform X1 [K03020]
- Polr1C (111245811): DNA-directed RNA polymerases I and III subunit RPAC1-like [K03027]
- Polr3C (111245770): uncharacterized protein LOC111245770 [K03023]
- Polr3D (111255390): uncharacterized protein LOC111255390 [K03026]
- Polr3F (111243957): DNA-directed RNA polymerase III subunit RPC6-like isoform X1 [K03025]
- Polr3G (111246847): DNA-directed RNA polymerase III subunit RPC7-like [K03024]
- Polr3H (111250767): DNA-directed RNA polymerase III subunit RPC8-like isoform X1 [K03022]
- Polr1B (111251057): DNA-directed RNA polymerase I subunit RPA2-like isoform X1 [K03002; EC 2.7.7.6]
- Polr1A (111249495): DNA-directed RNA polymerase I subunit RPA1-like isoform X1 [K02999; EC 2.7.7.6]
- Polr1H (111253695): DNA-directed RNA polymerase I subunit RPA12-like [K03000]
- 111254670: uncharacterized protein LOC111254670 isoform X1 [K03004]
- Polr1E (111248032): uncharacterized protein LOC111248032 [K03005]
- Polr2E (111245903): DNA-directed RNA polymerases I, II, and III subunit RPABC1-like [K03013]
- Polr2F (111248899): DNA-directed RNA polymerases I, II, and III subunit RPABC2-like [K03014]
- Polr2H (111244117): DNA-directed RNA polymerases I, II, and III subunit RPABC3-like [K03016]

The pathway described above: RNA polymerase - Varroa destructor (honeybee mite)
KEGG pathway vde03020
Class: Genetic Information Processing > Transcription
